Organism: Desulfobacula toluolica Tol2. Proteins placed by automatic annotation (unreviewed entries).

Sub-pathway: AMP from ADP
Step 1 of 1: adenylate kinase (EC 2.7.4.3). Genes: adk (TOL2_C18100, K0NFQ6)
  AMP + ATP = 2 ADP [RHEA:12973]

Sub-pathway: AMP from adenine
Step 1 of 1: adenine phosphoribosyltransferase (EC 2.4.2.7). Genes: apt (TOL2_C17740, K0NG90)
  AMP + diphosphate = 5-phospho-alpha-D-ribose 1-diphosphate + adenine [RHEA:16609]

Pathway: AMP biosynthesis via salvage pathway (purine metabolism) in Desulfobacula toluolica Tol2.
